One subsystem of EMBL GEMs Thiolapillus brandeum Hiromi 1, a genome-scale metabolic model of Thiolapillus brandeum Hiromi 1: 3 reactions and 6 genes.
The model file names no subsystems; reactions are grouped by the subsystem or pathway that their identifiers have in BiGG, VMH, KEGG or MetaCyc, so a group may be only a fragment of its pathway.

1. GLYCL 2, EC 2.1.2.10
   CO2 + 5,10-Methylenetetrahydrofolate + NADH + Ammonium → Glycine + NAD+ + 5,6,7,8-Tetrahydrofolate  (cytosol)
   Genes: WP_041069890.1

2. Nitrate reductase (Ubiquinol-8)
   Ubiquinol-8 [cytosol] + Nitrate [periplasm] → Ubiquinone-8 [cytosol] + H2O [periplasm] + Nitrite [periplasm]
   Genes: (WP_041065951.1 and WP_041068053.1 and WP_082030584.1) or (WP_041065951.1 and WP_041068045.1 and WP_041068048.1 and WP_041068053.1 and WP_082030584.1)

3. Nitrate reductase (Menaquinol-8) (periplasm), EC 1.7.99.4
   Menaquinol 8 [cytosol] + Nitrate [periplasm] → Menaquinone 8 [cytosol] + H2O [periplasm] + Nitrite [periplasm]
   Genes: WP_041065951.1 and WP_041068053.1 and WP_082030584.1

Genes: WP_041069890.1, WP_041065951.1, WP_041068053.1, WP_082030584.1, WP_041068045.1, WP_041068048.1

Subsystem: Nitrogen metabolism